Lipopolysaccharide biosynthesis in Flavobacterium enshiense DK69

Class: Bacterial outer membrane biogenesis. Proteins placed by automatic annotation (unreviewed entries).

Member: 3-deoxy-8-phosphooctulonate synthase (EC 2.5.1.55). Genes: Q767_10770 (V6S7B5)
  D-arabinose 5-phosphate + phosphoenolpyruvate + H2O = 3-deoxy-alpha-D-manno-2-octulosonate-8-phosphate + phosphate [RHEA:14053]
